A KEGG organism pathway
Organism: Mucilaginibacter aureus (Prokaryotes > Bacteria > Bacteroidota > Mucilaginibacter)
Projected from a reference pathway through KEGG orthologs, so not all of it need apply to this organism.
Only part of this genome's gene assignments is listed here.

## Genes
* glsA (ACFGVR_13720): glutaminase [K01425; EC 3.5.1.2]
* rpoN (ACFGVR_14095): RNA polymerase sigma-54 factor [K03092]

The pathway described above: Two-component system - Mucilaginibacter aureus
KEGG pathway maue02020
Class: Environmental Information Processing > Signal transduction

Two-component signal transduction systems enable bacteria to sense, respond, and adapt to changes in their environment or in their intracellular state. Each two-component system consists of a sensor protein-histidine kinase (HK) and a response regulator (RR). In the prototypical two-component pathway, the sensor HK phosphorylates its own conserved His residue in response to a signal(s) in the environment. Subsequently, the phosphoryl group of HK is transferred onto a specific Asp residue on the RR. The activated RR can then effect changes in cellular physiology, often by regulating gene expression. Two-component pathways thus often enable cells to sense and respond to stimuli by inducing changes in transcription.
